Lipopolysaccharide biosynthesis - Pseudomonas salmasensis
KEGG pathway psam00540
Organism: Pseudomonas salmasensis (Prokaryotes > Bacteria > other Gammaproteobacteria > Pseudomonas)
Derived from the reference map by orthology, which does not show that the pathway is active here.
Only part of this genome's gene assignments is listed here.
Class: Metabolism > Glycan biosynthesis and metabolism

KDO2-lipid A biosynthesis, Raetz pathway, LpxL-LpxM type (module M00060, partly present):
1. UDP-N-acetyl-alpha-D-glucosamine => UDP-3-O-(3-hydroxytetradecanoyl)-N-acetylglucosamine. (3R)-3-Hydroxytetradecanoyl-[acyl-carrier protein] + UDP-N-acetyl-alpha-D-glucosamine <=> Acyl-carrier protein + UDP-3-O-(3-hydroxytetradecanoyl)-N-acetylglucosamine (R04567, EC 2.3.1.129). Catalysed by UDP-N-acetylglucosamine acyltransferase: lpxA (HU731_022380).
2. UDP-3-O-(3-hydroxytetradecanoyl)-N-acetylglucosamine => UDP-3-O-(3-hydroxytetradecanoyl)-D-glucosamine. UDP-3-O-(3-hydroxytetradecanoyl)-N-acetylglucosamine + H2O <=> UDP-3-O-(3-hydroxytetradecanoyl)-D-glucosamine + Acetate (R04587, EC 3.5.1.108). Catalysed by UDP-3-O-[3-hydroxymyristoyl] N-acetylglucosamine deacetylase: lpxC (HU731_020840).
3. UDP-3-O-(3-hydroxytetradecanoyl)-D-glucosamine => UDP-2,3-bis(3-hydroxytetradecanoyl)glucosamine. UDP-3-O-(3-hydroxytetradecanoyl)-D-glucosamine + (3R)-3-Hydroxytetradecanoyl-[acyl-carrier protein] <=> UDP-2,3-bis(3-hydroxytetradecanoyl)glucosamine + Acyl-carrier protein (R04550, EC 2.3.1.191). Catalysed by UDP-3-O-[3-hydroxymyristoyl] glucosamine N-acyltransferase: lpxD (HU731_022370).
4. UDP-2,3-bis(3-hydroxytetradecanoyl)glucosamine => Lipid X. UDP-2,3-bis(3-hydroxytetradecanoyl)glucosamine + H2O <=> UMP + Lipid X (R04549, EC 3.6.1.54). Catalysed by UDP-2,3-diacylglucosamine hydrolase: lpxH (HU731_004650).
5. UDP-2,3-bis(3-hydroxytetradecanoyl)glucosamine + Lipid X => Lipid A disaccharide. UDP-2,3-bis(3-hydroxytetradecanoyl)glucosamine + Lipid X <=> UDP + Lipid A disaccharide (R04606, EC 2.4.1.182). Catalysed by lipid-A-disaccharide synthase: lpxB (HU731_022385).
6. Lipid A disaccharide => 2,3,2'3'-Tetrakis(3-hydroxytetradecanoyl)-D-glucosaminyl-1,6-beta-D-glucosamine 1,4'-bisphosphate. ATP + Lipid A disaccharide <=> ADP + 2,3,2'3'-Tetrakis(3-hydroxytetradecanoyl)-D-glucosaminyl-1,6-beta-D-glucosamine 1,4'-bisphosphate (R04657, EC 2.7.1.130). Catalysed by tetraacyldisaccharide 4'-kinase: lpxK (HU731_004175).
7. 2,3,2'3'-Tetrakis(3-hydroxytetradecanoyl)-D-glucosaminyl-1,6-beta-D-glucosamine 1,4'-bisphosphate => 3-Deoxy-D-manno-octulosonyl-lipid IV(A). 2,3,2'3'-Tetrakis(3-hydroxytetradecanoyl)-D-glucosaminyl-1,6-beta-D-glucosamine 1,4'-bisphosphate + CMP-3-deoxy-D-manno-octulosonate <=> 3-Deoxy-D-manno-octulosonyl-lipid IV(A) + CMP (R04658, EC 2.4.99.12). Catalysed by 3-deoxy-D-manno-octulosonic-acid transferase: waaA (HU731_018475).
8. 3-Deoxy-D-manno-octulosonyl-lipid IV(A) => KDO2-lipid IVA. 3-Deoxy-D-manno-octulosonyl-lipid IV(A) + CMP-3-deoxy-D-manno-octulosonate <=> KDO2-lipid IVA + CMP (R05074, EC 2.4.99.13). Catalysed by 3-deoxy-D-manno-octulosonic-acid transferase: waaA.
9. KDO2-lipid IVA => Lauroyl-KDO2-lipid IV(A). Dodecanoyl-[acyl-carrier protein] + KDO2-lipid IVA <=> Lauroyl-KDO2-lipid IV(A) + Acyl-carrier protein (R05146, EC 2.3.1.241). Catalysed by Kdo2-lipid IVA lauroyltransferase/acyltransferase: HU731_006900, HU731_016140.
10. Lauroyl-KDO2-lipid IV(A) => KDO2-lipid A. Reaction R05075.

Further reactions:
Undecaprenyl phosphate alpha-L-Ara4N + 2,3,2'3'-Tetrakis(3-hydroxytetradecanoyl)-D-glucosaminyl-1,6-beta-D-glucosamine 1,4'-bisphosphate => Lipid IIA. Undecaprenyl phosphate alpha-L-Ara4N + 2,3,2'3'-Tetrakis(3-hydroxytetradecanoyl)-D-glucosaminyl-1,6-beta-D-glucosamine 1,4'-bisphosphate <=> Lipid IIA + di-trans,poly-cis-Undecaprenyl phosphate (R09773, EC 2.4.2.43). Catalysed by 4-amino-4-deoxy-L-arabinose transferase: arnT (HU731_001855), arnT (HU731_005340).
Undecaprenyl phosphate alpha-L-Ara4N + Lipid IVB => Lipid IIB. Undecaprenyl phosphate alpha-L-Ara4N + Lipid IVB <=> Lipid IIB + di-trans,poly-cis-Undecaprenyl phosphate (R12207, EC 2.4.2.43). Catalysed by 4-amino-4-deoxy-L-arabinose transferase: arnT.
Undecaprenyl phosphate alpha-L-Ara4N + KDO2-lipid A => alpha-Kdo-(2->4)-alpha-Kdo-(2->6)-[4-P-L-Ara4N]-lipid A. KDO2-lipid A + Undecaprenyl phosphate alpha-L-Ara4N <=> alpha-Kdo-(2->4)-alpha-Kdo-(2->6)-[4-P-L-Ara4N]-lipid A + di-trans,poly-cis-Undecaprenyl phosphate (R09781, EC 2.4.2.43). Catalysed by 4-amino-4-deoxy-L-arabinose transferase: arnT.
KDO2-lipid A => (S)-2-Hydroxymyristate-modified lipid A. KDO2-lipid A + 2-Oxoglutarate + Oxygen <=> (S)-2-Hydroxymyristate-modified lipid A + Succinate + CO2 (R12210, EC 1.14.11.-). Catalysed by beta-hydroxylase: lpxO (HU731_001240), HU731_023505.
Octadecanoyl-[acyl-carrier protein] + H. pylori KDO2-lipid IVA <=> Stearoyl-KDO2-lipid IVA + Acyl-carrier protein (R12193, EC 2.3.1.-). Catalysed by Kdo2-lipid IVA lauroyltransferase/acyltransferase: HU731_006900, HU731_016140.
3-Deoxy-D-manno-octulosonyl-lipid IV(A) + CMP-3-deoxy-D-manno-octulosonate <=> Di[3-deoxy-D-manno-octulosonyl]-lipid IV(A) + CMP (R06285, EC 2.4.99.13). Catalysed by 3-deoxy-D-manno-octulosonic-acid transferase: waaA.

Other genes on the map:
waaC (HU731_018365): lipopolysaccharide heptosyltransferase I [K02841; EC 2.4.99.23]
waaF (HU731_018360): lipopolysaccharide heptosyltransferase II [K02843; EC 2.4.99.24]
rfaP (HU731_018375): lipopolysaccharide core heptose(I) kinase RfaP [K02848; EC 2.7.1.235]
HU731_003325: phosphoethanolamine transferase CptA [K19353; EC 2.7.8.-]
